MapMan bin: Protein translocation > nucleus > nucleocytoplasmic transport > nuclear pore complex (NPC) > cytoplasmic filaments > nucleoporin (NUP214)
Species: Cenchrus purpureus
Database: MapMan bin assignment (PLAZA 5.0)
Identifier: 23.5.1.1.7.1
Parent bin: Protein translocation > nucleus > nucleocytoplasmic transport > nuclear pore complex (NPC) > cytoplasmic filaments

Genes assigned to this bin (2):
- GWHGAORA049995
- GWHGAORA064762
